Glycerol degradation via glycerol kinase pathway in Deinococcus arboris

Class: Polyol metabolism. Proteins placed by automatic annotation (unreviewed entries).

Sub-pathway: sn-glycerol 3-phosphate from glycerol
Step 1 of 1: glycerol kinase (EC 2.7.1.30). Genes: glpK (GO986_06435, A0A7C9LT55)
  glycerol + ATP = sn-glycerol 3-phosphate + ADP + H(+) [RHEA:21644]
